Hydrogen sulfide biosynthesis in Aurantiacibacter luteus

Class: Sulfur metabolism. Proteins placed by automatic annotation (unreviewed entries).

Sub-pathway: sulfite from sulfate
Step 1 of 3: sulfate adenylyltransferase (EC 2.7.7.4); adenylyl-sulfate kinase (EC 2.7.1.25). Genes: cysC (AAW00_10970, A0A0G9MZI7)
  sulfate + ATP + H(+) = adenosine 5'-phosphosulfate + diphosphate [RHEA:18133]
  adenosine 5'-phosphosulfate + ATP = 3'-phosphoadenylyl sulfate + ADP + H(+) [RHEA:24152]
